1,6-anhydro-N-acetylmuramate degradation in Tritonibacter horizontis

Class: Amino-sugar metabolism. Proteins placed by automatic annotation (unreviewed entries).

Member: anhydro-N-acetylmuramic acid kinase (EC 2.7.1.170). Genes: anmK (TRIHO_37780, A0A132BUE9)
  1,6-anhydro-N-acetyl-beta-muramate + ATP + H2O = N-acetyl-D-muramate 6-phosphate + ADP + H(+) [RHEA:24952]
